Guanine degradation in Kaistia hirudinis

Class: Purine metabolism. Proteins placed by automatic annotation (unreviewed entries).

Sub-pathway: xanthine from guanine
Step 1 of 1: guanine deaminase (EC 3.5.4.3). Genes: GGR25_001358 (A0A840AIZ7), GGR25_003665 (A0A840AU72)
  guanine + H2O + H(+) = xanthine + NH4(+) [RHEA:14665]
